Pathway: Wnt signaling pathway - Papilio polytes (common Mormon)
KEGG pathway ppot04310
Organism: Papilio polytes (common Mormon) (Eukaryotes > Animals > Insects > Lepidoptera)
The steps and any description are KEGG's general ones. This genome's genes are matched to them by orthology.
Class: Environmental Information Processing > Signal transduction

Interactions and regulation (reference wiring, genes placed by orthology)
- Key: -> activation, -| inhibition, => induced expression, =| repressed expression, --- binding, -+- dissociation, ..> indirect effect, -/- lost interaction, ... state change.
- por -> Wnt6 group (Wnt6, Wnt2, Wnt10, wg, 106110565 [WNT4], 106110561 [WNT5])
- Wnt6 group -> fz4/fz; arr
- arr --- fz4/fz
- fz4/fz ..> dsh
- dsh -| sgg
- dsh --- CkIIalpha/CkIIbeta
- sgg -| arm (phosphorylation)
- arm -> pan
- pan => Myc; Jra; cycD/106103384 [CCND3]
- Notum -| Wnt6 group
- Pka-C1 group (Pka-C1, 106099720 [PKA], 106100771 [PKA], 106100773 [PKA]) --- Psn
- Pka-C1 group -| sgg
- Pka-C1 group phosphorylates arm
- Psn -> arm
- CKIalpha --- Axn; arm
- Axn --- dco; dsh; sgg; arm
- 106100019 [LZTS2] -| arm
- Tak1 phosphorylates nmo
- nmo -| pan (phosphorylation)
- pont --- pan; arm
- Med -> pan
- shf -| Wnt6 group
- 106107616 [BAMBI] -> arr; fz4/fz (binding/association)
- 106107616 [BAMBI] -> dsh
- nkd -> dsh
- nkd -| dsh
- dsh ..> Mtl/RhoL/106107275 [RAC1]
- dsh --- Vang; esn
- esn --- Vang
- Mtl/RhoL/106107275 [RAC1] -> bsk
- p53 ..> 106104669 [SIAH1]/106104684 [SIAH1]/106106956 [SIAH1]
- 106104669 [SIAH1]/106104684 [SIAH1]/106106956 [SIAH1] --- 106110825 [CACYBP]; arm
- 106110825 [CACYBP] --- SkpA
- SkpA --- ebi
- ebi ubiquitinates arm
- slmb ubiquitinates arm
- slmb --- SkpA
- SkpA --- Cul1
- Cul1 --- Roc1a
- CtBP -| pan
- Gro/106111517 [GRO] -| pan
- p120ctn -| pan
- Rho1 ..> bsk
- Rho1 -+- DAAM
- DAAM --- dsh
- fz4/fz --- dlp; Ror/106099906 [ROR1]; Drl-2/dnt
- 106110561 [WNT5] -> fz4/fz
- fz4/fz ..> norpA
- norpA is linked to CaMKII, Cna and Pkc53E via Calcium cation

Genes
- por (106107998): lysophospholipid acyltransferase 2 [K00181; EC 2.3.1.250]
- wg (106099686): protein Wnt-1 [K03209]
- 106110565: protein Wnt-4-like isoform X1 [K00408]
- 106110561: protein Wnt-5b-like [K00444]
- Wnt6 (106099738): protein Wnt-6 [K00445]
- Wnt2 (106103280): protein Wnt-7b isoform X1 [K00572]
- Wnt10 (106099910): protein Wnt-10b [K01357]
- Notum (106103057): palmitoleoyl-protein carboxylesterase NOTUM [K19882; EC 3.1.1.98]
- shf (106099260): protein shifted isoform X1 [K01691]
- dally (106110999): glypican-5 [K02306]
- fz (106099591): frizzled-7-B-like [K02432]
- fz4 (106105183): frizzled-4-like [K02354]
- arr (106104960): low-density lipoprotein receptor-related protein 6 [K03068]
- 106107616: BMP and activin membrane-bound inhibitor homolog [K10162]
- dco (106107190): casein kinase I isoform epsilon [K08960; EC 2.7.11.1]
- dsh (106101230): segment polarity protein dishevelled homolog DVL-3 [K02353]
- CkIIalpha (106100690): casein kinase II subunit alpha isoform X1 [K03097; EC 2.7.11.1]
- CkIIbeta (106108023): casein kinase II subunit beta [K03115]
- nkd (106100652): protein naked cuticle [K03213]
- sgg (106104377): glycogen synthase kinase-3 beta-like isoform X1 [K03083; EC 2.7.11.26]
- arm (106109373): armadillo segment polarity protein isoform X1 [K02105]
- Axn (106107355): axin [K02157]
- CKIalpha (106106631): casein kinase I isoform alpha-like isoform X1 [K08957; EC 2.7.11.1]
- pan (106111393): protein pangolin, isoforms A/H/I/S isoform X1 [K04491]
- 106100019: leucine zipper putative tumor suppressor 2 homolog isoform X1 [K26471]
- CtBP (106106638): C-terminal-binding protein [K04496; EC 1.1.1.428]
- Gro (106104720): protein groucho-like [K04497]
- 106111517: protein groucho-like [K04497]
- p120ctn (106111382): catenin delta-2 isoform X1 [K23491]
- pont (106100179): ruvB-like helicase 1 [K04499; EC 5.6.2.4]
- Med (106110351): mothers against decapentaplegic homolog 4 isoform X1 [K04501]
- Smox (106101884): mothers against decapentaplegic homolog 3 [K23605]
- Tak1 (106110870): mitogen-activated protein kinase kinase kinase 7-like [K04427; EC 2.7.11.25]
- nmo (106109108): serine/threonine-protein kinase NLK [K04468; EC 2.7.11.24]
- Myc (106100280): myc proto-oncogene protein [K04377]
- Jra (106102499): transcription factor jun-D [K04448]
- cycD (106100515): G1/S-specific cyclin-D2-like [K10151]
- 106103384: G1/S-specific cyclin-D3 [K10152]
- Psn (106100919): presenilin homolog [K04505; EC 3.4.23.-]
- 106099720: cAMP-dependent protein kinase catalytic subunit alpha-like [K04345; EC 2.7.11.11]
- Pka-C1 (106100031): cAMP-dependent protein kinase catalytic subunit [K04345; EC 2.7.11.11]
- 106100771: cAMP-dependent protein kinase catalytic subunit alpha-like [K04345; EC 2.7.11.11]
- 106100773: cAMP-dependent protein kinase catalytic subunit beta-like [K04345; EC 2.7.11.11]
- p53 (106109054): cellular tumor antigen p53-like isoform X1 [K04451]
- 106104669: cysteine and histidine-rich protein 1-like isoform X1 [K04506; EC 2.3.2.27]
- 106104684: E3 ubiquitin-protein ligase SIAH1-like [K04506; EC 2.3.2.27]
- 106106956: E3 ubiquitin-protein ligase SIAH1-like [K04506; EC 2.3.2.27]
- 106110825: calcyclin-binding protein [K04507]
- SkpA (106100421): S-phase kinase-associated protein 1 [K03094]
- ebi (106111241): F-box-like/WD repeat-containing protein TBL1XR1 [K04508]
- slmb (106110650): F-box/WD repeat-containing protein 11 [K03362]
- Cul1 (106101908): cullin-1 [K03347]
- Roc1a (106100422): RING-box protein 1A [K03868; EC 2.3.2.32]
- dlp (106111180): glypican-6 [K08110]
- 106099906: BDNF/NT-3 growth factors receptor-like isoform X1 [K05122; EC 2.7.10.1]
- Ror (106106678): tyrosine-protein kinase transmembrane receptor Ror [K05122; EC 2.7.10.1]
- Drl-2 (106111835): tyrosine-protein kinase Dnt-like [K05128; EC 2.7.10.1]
- dnt (106111950): tyrosine-protein kinase Dnt [K05128; EC 2.7.10.1]
- Vang (106104001): vang-like protein 1 [K04510]
- esn (106102063): protein prickle-like [K04511]
- DAAM (106101573): formin-like protein 2 isoform X1 [K04512]
- Rho1 (106102502): ras-like GTP-binding protein Rho1 isoform X1 [K04513]
- Mtl (106104240): ras-related C3 botulinum toxin substrate 1 [K04392]
- 106107275: ras-related C3 botulinum toxin substrate 2 [K04392]
- RhoL (106111235): ras-like GTP-binding protein RhoL [K04392]
- bsk (106105079): stress-activated protein kinase JNK [K04440; EC 2.7.11.24]
- norpA (106101440): LOW QUALITY PROTEIN: 1-phosphatidylinositol 4,5-bisphosphate phosphodiesterase [K05858; EC 3.1.4.11]
- CaMKII (106105520): calcium/calmodulin-dependent protein kinase type II alpha chain [K04515; EC 2.7.11.17]
- Cna (106109282): serine/threonine-protein phosphatase 2B catalytic subunit beta isoform-like [K04348; EC 3.1.3.16]
- Pkc53E (106099952): protein kinase C, brain isozyme isoform X1 [K02677; EC 2.7.11.13]
